A KEGG organism pathway
Organism: Xenopus laevis (African clawed frog) (Eukaryotes > Animals > Amphibians > Anura) (part 2 of 2)
The steps and any description are KEGG's general ones. This genome's genes are matched to them by orthology.

Genes
* cacna1a.L (108710372): voltage-dependent P/Q-type calcium channel subunit alpha-1A isoform X1 [K04344]
* pspn.L (108710374): persephin [K25416]
* fgf23.L (108710561): fibroblast growth factor 23 [K22428]
* fgf6.L (108710781): fibroblast growth factor 6 [K04358]
* flt4.L (108710830): vascular endothelial growth factor receptor 3 isoform X1 [K05097; EC 2.7.10.1]
* igf1.S (108711020): insulin-like growth factor I-A [K05459]
* areg.L (108711064): amphiregulin [K09782]
* ereg.L (108711073): proepiregulin [K09784]
* irak4.L (108711122): interleukin-1 receptor-associated kinase 4 [K04733; EC 2.7.11.1]
* mapk12.L (108711159): mitogen-activated protein kinase 12 [K04441; EC 2.7.11.24]
* cacna2d1.L (108711204): voltage-dependent calcium channel subunit alpha-2/delta-1 isoform X5 [K04858]
* hgf.L (108711206): hepatocyte growth factor [K05460]
* mapk8ip2.L (108711263): C-Jun-amino-terminal kinase-interacting protein 2 [K04435]
* igf1r.L (108711478): insulin-like growth factor 1 receptor isoform X1 [K05087; EC 2.7.10.1]
* mapk10.L (108711504): mitogen-activated protein kinase 10 L homeolog isoform 1 [K04440; EC 2.7.11.24]
* rasgrf1.L (108711521): Ras-specific guanine nucleotide-releasing factor 1 [K04349]
* il1b.L (108711577): interleukin-1 beta [K04519]
* prkaca.L (108711677): protein kinase, cAMP-dependent, alpha catalytic subunit L homeolog [K04345; EC 2.7.11.11]
* dusp4.L (108712239): dual specificity protein phosphatase 4 [K04459; EC 3.1.3.16, 3.1.3.48]
* fgf23.2.S (108712265): fibroblast growth factor 23 [K22428]
* ppp3cb.S (108712283): serine/threonine-protein phosphatase 2B catalytic subunit gamma isoform isoform X1 [K04348; EC 3.1.3.16]
* met.S (108712362): hepatocyte growth factor receptor [K05099; EC 2.7.10.1]
* ptprr.S (108712367): receptor-type tyrosine-protein phosphatase R isoform X1 [K04458; EC 3.1.3.48]
* gadd45b.L (108712402): growth arrest and DNA damage-inducible protein GADD45 beta [K04402]
* fgf23.S (108712444): fibroblast growth factor 23 [K22428]
* fgf6.S (108712445): fibroblast growth factor 6 [K04358]
* 108712492: insulin-like growth factor I-A [K05459]
* fgf1.S (108712499): fibroblast growth factor 1 [K18496]
* kras.S (108712520): GTPase KRas isoform X1 [K07827]
* dusp16.S (108712565): dual specificity protein phosphatase 16 [K04459; EC 3.1.3.16, 3.1.3.48]
* flt4.S (108712628): vascular endothelial growth factor receptor 3 isoform X1 [K05097; EC 2.7.10.1]
* pdgfrb.S (108712643): platelet-derived growth factor receptor beta [K05089; EC 2.7.10.1]
* map2k7.S (108712658): dual specificity mitogen-activated protein kinase kinase 7 isoform X1 [K04431; EC 2.7.12.2]
* nrtn.L (108712727): neurturin [K25414]
* 108712739: uncharacterized protein LOC108712739 isoform X1 [K04519]
* tgfa.S (108712769): protransforming growth factor alpha [K08774]
* map2k1.S (108712802): dual specificity mitogen-activated protein kinase kinase 1-like [K04368; EC 2.7.12.2]
* fgf7.S (108712902): fibroblast growth factor 7 [K04358]
* jund.L (108712993): transcription factor jun-D [K04449]
* mapk8ip2.S (108713013): C-Jun-amino-terminal kinase-interacting protein 2 isoform X1 [K04435]
* cacna2d1.S (108713061): voltage-dependent calcium channel subunit alpha-2/delta-1 isoform X8 [K04858]
* hgf.S (108713062): hepatocyte growth factor [K05460]
* rap1b.S (108713157): ras-related protein Rap-1b [K07836]
* fgf22.L (108713205): fibroblast growth factor 22 [K04358]
* ptpn5.L (108713695): LOW QUALITY PROTEIN: tyrosine-protein phosphatase non-receptor type 5 [K18018; EC 3.1.3.48]
* mapk8ip1.L (108713772): C-Jun-amino-terminal kinase-interacting protein 1 isoform X1 [K04434]
* dusp10.2.L (108713914): uncharacterized protein dusp10.2.L isoform X2 [K20216; EC 3.1.3.16, 3.1.3.48]
* tek.L (108713943): angiopoietin-1 receptor [K05121; EC 2.7.10.1]
* nfatc3.L (108713974): nuclear factor of activated T-cells, cytoplasmic 3 isoform X1 [K17333]
* prkacb.L (108714187): cAMP-dependent protein kinase catalytic subunit beta isoform X1 [K04345; EC 2.7.11.11]
* gadd45a.L (108714209): growth arrest and DNA damage-inducible protein GADD45 alpha isoform X1 [K04402]
* artn.L (108714259): glial cell line-derived neurotrophic factor-like [K25415]
* pdgfb.L (108714525): platelet-derived growth factor subunit B isoform X1 [K17386]
* cacng2.L (108714564): voltage-dependent calcium channel gamma-2 subunit [K04867]
* mapkapk3.L (108714604): MAP kinase-activated protein kinase 3 [K04444; EC 2.7.11.1]
* cacna2d2.L (108714609): voltage-dependent calcium channel subunit alpha-2/delta-2 isoform X1 [K04859]
* dusp7.L (108714619): dual specificity protein phosphatase 7 isoform X2 [K04459; EC 3.1.3.16, 3.1.3.48]
* mapk8ip1.S (108714940): C-Jun-amino-terminal kinase-interacting protein 1 isoform X1 [K04434]
* faslg.S (108715004): tumor necrosis factor ligand superfamily member 6 [K04389]
* cacna1i.S (108715019): voltage-dependent T-type calcium channel subunit alpha-1I isoform X1 [K04856]
* 108715060: brain-derived neurotrophic factor isoform X2 [K04355]
* fgf19.S (108715066): fibroblast growth factor 19 [K22603]
* rela.S (108715128): putative transcription factor p65 homolog [K04735]
* dusp10.2.S (108715146): dual specificity protein phosphatase 2 [K20216; EC 3.1.3.16, 3.1.3.48]
* fgf3.S (108715251): fibroblast growth factor 3 S homeolog precursor [K04358]
* ptpn5.S (108715327): LOW QUALITY PROTEIN: tyrosine-protein phosphatase non-receptor type 5 [K18018; EC 3.1.3.48]
* gng12.S (108715518): guanine nucleotide-binding protein G(I)/G(S)/G(O) subunit gamma-12 [K04347]
* artn.S (108715550): glial cell line-derived neurotrophic factor-like isoform X1 [K25415]
* cacna1e.S (108715639): voltage-dependent R-type calcium channel subunit alpha-1E isoform X1 [K04852]
* tab1.S (108715765): TGF-beta-activated kinase 1 and MAP3K7-binding protein 1 [K04403]
* rac2.S (108715797): ras-related C3 botulinum toxin substrate 2 isoform X1 [K07860]
* cacng2.S (108715802): voltage-dependent calcium channel gamma-2 subunit [K04867]
* cacna2d2.S (108715833): voltage-dependent calcium channel subunit alpha-2/delta-2 isoform X2 [K04859]
* dusp7.S (108715842): dual specificity protein phosphatase 7 [K04459; EC 3.1.3.16, 3.1.3.48]
* 108715909: mitogen-activated protein kinase 12 [K04441; EC 2.7.11.24]
* dusp10.L (108716469): dual specificity protein phosphatase 10 [K20216; EC 3.1.3.16, 3.1.3.48]
* ppp3r1.L (108716580): calcineurin subunit B type 1 [K06268]
* map4k3.L (108716656): mitogen-activated protein kinase kinase kinase kinase 3 isoform X4 [K04406; EC 2.7.11.1]
* sos1.L (108716660): son of sevenless homolog 1 [K03099]
* rasgrp3.L (108716683): ras guanyl-releasing protein 3 isoform X2 [K12362]
* tab2.L (108716751): TGF-beta-activated kinase 1 and MAP3K7-binding protein 2 [K04404]
* angpt2.L (108716902): angiopoietin-2 [K05466]
* mapkapk5.L (108716917): MAP kinase-activated protein kinase 5 isoform X1 [K04442; EC 2.7.11.1]
* il1rap.L (108716971): interleukin-1 receptor accessory protein isoform X1 [K04723]
* rasa2.L (108717133): ras GTPase-activating protein 2 isoform X1 [K08053]
* pak2.L (108717139): serine/threonine-protein kinase PAK 2 [K04410; EC 2.7.11.1]
* efna5.L (108717355): ephrin-A5 isoform X1 [K05462]
* map4k3.S (108717401): mitogen-activated protein kinase kinase kinase kinase 3 isoform X1 [K04406; EC 2.7.11.1]
* rasgrf2.L (108717634): Ras-specific guanine nucleotide-releasing factor 2 [K12326]
* srf.S (108717640): serum response factor-like isoform X1 [K04378]
* dusp10.S (108717702): dual specificity protein phosphatase 10 [K20216; EC 3.1.3.16, 3.1.3.48]
* tgfb2.S (108717706): transforming growth factor beta-2 proprotein-like isoform X1 [K13376]
* sos1.S (108717808): son of sevenless homolog 1 [K03099]
* rasgrp3.S (108717828): ras guanyl-releasing protein 3 isoform X1 [K12362]
* rps6ka2.S (108717877): ribosomal protein S6 kinase alpha-2 [K04373; EC 2.7.11.1]
* 108717885: mitogen-activated protein kinase kinase kinase 5 isoform X1 [K04426; EC 2.7.11.25]
* tab2.S (108717890): TGF-beta-activated kinase 1 and MAP3K7-binding protein 2 isoform X1 [K04404]
* angpt2.S (108718020): angiopoietin-2 [K05466]
* il1rap.S (108718047): interleukin-1 receptor accessory protein isoform X2 [K04723]
* map3k1.L (108718321): mitogen-activated protein kinase kinase kinase 1 isoform X1 [K04416; EC 2.7.11.25]
* fgf10.L (108718395): fibroblast growth factor 10 [K04358]
* map3k8.L (108718772): mitogen-activated protein kinase kinase kinase 8 [K04415; EC 2.7.11.25]
* cacnb2.L (108718812): voltage-dependent L-type calcium channel subunit beta-2 isoform X5 [K04863]
* tgfbr2.L (108718935): TGF-beta receptor type-2 isoform X1 [K04388; EC 2.7.11.30]
* tgfbr1.L (108719029): TGF-beta receptor type-1 isoform X1 [K04674; EC 2.7.11.30]
* stk3.L (108719348): serine/threonine-protein kinase 3-like isoform X1 [K04412]
* angpt1.L (108719381): angiopoietin-1 [K05465]
* map3k22.S (108719812): mitogen-activated protein kinase kinase kinase 3 isoform X1 [K04421; EC 2.7.11.25]
* map3k8.S (108719849): mitogen-activated protein kinase kinase kinase 8 [K04415; EC 2.7.11.25]
* cacnb2.S (108719866): voltage-dependent L-type calcium channel subunit beta-2 isoform X5 [K04863]
* efna2.L (108719890): ephrin-A2 isoform X1 [K05462]
* tgfbr2.S (108719963): TGF-beta receptor type-2 [K04388; EC 2.7.11.30]
* egfr.S (108719997): epidermal growth factor receptor isoform X1 [K04361; EC 2.7.10.1]
* met.L (373551): MET proto-oncogene, receptor tyrosine kinase L homeolog precursor [K05099; EC 2.7.10.1]
* fgf10.S (373569): fibroblast growth factor 10 S homeolog [K04358]
* kit.L (373579): mast/stem cell growth factor receptor-related protein Kit precursor [K05091; EC 2.7.10.1]
* vegfa.L (373589): vascular endothelial growth factor A L homeolog precursor [K05448]
* il1b.S (373606): interleukin 1 beta S homeolog [K04519]
* cacnb3.S (373616): calcium channel, voltage-dependent, beta 3 subunit S homeolog [K04864]
* ret.S (373625): ret proto-oncogene S homeolog precursor [K05126; EC 2.7.10.1]
* max.S (373652): protein max [K04453]
* fgf3.L (373669): fibroblast growth factor 3 precursor [K04358]
* nr4a1.L (373674): nuclear receptor subfamily 4 group A member 1 [K04465]
* g67.L (373727): mast/stem cell growth factor receptor-related protein Kit-like [K05091; EC 2.7.10.1]
* kitlg.S (373760): KIT ligand S homeolog precursor [K05461]
* kit.S (373772): KIT proto-oncogene receptor tyrosine kinase S homeolog precursor [K05091; EC 2.7.10.1]
* cacna2d3.S (373777): calcium channel, voltage-dependent, alpha 2/delta subunit 3 S homeolog precursor [K04860]
* flt1.L (373789): fms-related tyrosine kinase 1 L homeolog precursor [K05096; EC 2.7.10.1]
* tgfb2.L (373801): transforming growth factor beta-2 proprotein precursor [K13376]
* tgfbr2l.L (373815): TGF-beta receptor type-2 [K04388; EC 2.7.11.30]
* ngfr.S (373821): tumor necrosis factor receptor superfamily member 16 [K02583]
* cacna1a.S (373828): voltage-dependent P/Q-type calcium channel subunit alpha-1A isoform X1 [K04344]
* cacnb3.L (378546): calcium channel, voltage-dependent, beta 3 subunit L homeolog [K04864]
* fgf9.S (378562): fibroblast growth factor 9 [K04358]
* fgf4.L (378586): fibroblast growth factor 4A precursor [K04358]
* fgf4.S (378587): fibroblast growth factor 4B precursor [K04358]
* elk4.S (378644): ELK4, ETS transcription factor S homeolog [K04376]
* relb.S (378663): transcription factor RelB homolog [K09253]
* ins.L (378695): insulin-2 precursor [K04526]
* ins.S (378696): insulin-1 precursor [K04526]
* jun.S (379050): jun proto-oncogene S homeolog [K04448]
* myc.S (379052): transcriptional regulator Myc-A [K04377]
* cdc42.L (379055): cell division cycle 42 L homeolog [K04393]
* taok1.S (379165): serine/threonine-protein kinase TAO1-B [K04429; EC 2.7.11.1]
* gadd45a.S (379224): growth arrest and DNA damage inducible alpha S homeolog [K04402]
* rasgrp2.S (379250): RAS guanyl-releasing protein 2-A [K12361]
* ntrk2.L (379266): neurotrophic receptor tyrosine kinase 2 L homeolog [K04360; EC 2.7.10.1]
* gadd45g.S (379285): uncharacterized protein LOC379285 [K04402]
* hspa8.L (379319): heat shock protein family A (Hsp70) member 8 L homeolog [K03283]
* map3k7.S (379399): mitogen-activated protein kinase kinase kinase 7 S homeolog [K04427; EC 2.7.11.25]
* flt1.S (379546): uncharacterized protein LOC379546 precursor [K05096; EC 2.7.10.1]
* lamtor3.L (379557): ragulator complex protein LAMTOR3-B [K04370]
* map2k6.L (379638): mitogen-activated protein kinase kinase 6 L homeolog [K04433; EC 2.7.12.2]
* hspa1l.S (379760): heat shock protein family A (Hsp70) member 1 like S homeolog [K03283]
* akt2.L (379783): RAC-beta serine/threonine-protein kinase A [K04456; EC 2.7.11.1]
* kitlg.L (379817): KIT ligand L homeolog precursor [K05461]
* nr4a1.S (379851): nuclear receptor subfamily 4 group A member 1 S homeolog [K04465]
* mapk8.L (379876): mitogen-activated protein kinase 8 [K04440; EC 2.7.11.24]
* rap1b.L (379883): ras-related protein Rap-1b [K07836]
* map2k1.L (379991): dual specificity mitogen-activated protein kinase kinase 1 [K04368; EC 2.7.12.2]
* mapk14.S (379992): mitogen-activated protein kinase 14 [K04441; EC 2.7.11.24]
* ppm1a.S (380058): protein phosphatase 1A [K04457; EC 3.1.3.16]
* efna3.L (380188): ephrin A3 L homeolog precursor [K05462]
* pdgfra.L (380245): platelet-derived growth factor receptor alpha precursor [K04363; EC 2.7.10.1]
* dusp1.L (380262): dual specificity protein phosphatase 1-A [K21278; EC 3.1.3.16, 3.1.3.48]
* stmn1.S (380364): stathmin-1-B [K04381]
* prkacb.S (380388): protein kinase cAMP-activated catalytic subunit beta S homeolog [K04345; EC 2.7.11.11]
* ppp3ca.S (380507): protein phosphatase 3, catalytic subunit, alpha isoform [K04348; EC 3.1.3.16]
* pla2g4a.L (380561): cytosolic phospholipase A2 [K16342; EC 3.1.1.4]
* lamtor3l.L (380570): ragulator complex protein LAMTOR3-A [K04370]
* mknk1.S (387327): MAP kinase-interacting serine/threonine-protein kinase 1 [K04372; EC 2.7.11.1]
* srf.L (394277): serum response factor [K04378]
* myd88.L (394321): myeloid differentiation primary response protein MyD88-A [K04729]
* rela.L (394353): putative transcription factor p65 homolog [K04735]
* epha2.L (394370): EPH receptor A2 L homeolog precursor [K05103; EC 2.7.10.1]
* map2k7.L (394391): dual specificity mitogen-activated protein kinase kinase 7 [K04431; EC 2.7.12.2]
* nfkb2.S (397698): nuclear factor NF-kappa-B p100 subunit [K04469]
* fgfr4.L (397701): fibroblast growth factor receptor 4 L homeolog precursor [K05095; EC 2.7.10.1]
* casp3.2.S (397720): caspase-3 [K02187; EC 3.4.22.56]
* pdgfa.S (397765): platelet-derived growth factor subunit A precursor [K04359]
* krasl.L (397771): kirsten rat sarcoma viral oncogene homolog L homeolog [K07827]
* tgfb1.L (397778): transforming growth factor beta-1 proprotein precursor [K13375]
* fgfr1.S (397782): fibroblast growth factor receptor precursor [K04362; EC 2.7.10.1]
* mapk1.L (397785): mitogen-activated protein kinase 1 [K04371; EC 2.7.11.24]
* efna1.S (397809): ephrin-A1 precursor [K05462]
* raf1.S (397857): RAF proto-oncogene serine/threonine-protein kinase [K04366; EC 2.7.11.1]
* tp53.L (397926): cellular tumor antigen p53 [K04451]
* stmn1.L (397962): stathmin-1-A [K04381]
* ppp5c.S (398004): protein phosphatase 5, catalytic subunit S homeolog [K04460; EC 3.1.3.16]
* insr.L (398006): insulin receptor precursor [K04527; EC 2.7.10.1]
* igf1r.S (398022): insulin-like growth factor 1 receptor precursor [K05087; EC 2.7.10.1]
* tab1.L (398025): TGF-beta activated kinase 1/MAP3K7 binding protein 1 L homeolog [K04403]
* pak1.S (398126): p21-activated kinase 1 [K04409; EC 2.7.11.1]
* ngfr.L (398129): nerve growth factor receptor L homeolog precursor [K02583]
* nradd.L (398134): neurotrophin receptor associated death domain L homeolog precursor [K02583]
* fgfr4.S (398181): fibroblast growth factor receptor 4 precursor [K05095; EC 2.7.10.1]
* igf2.S (398240): insulin-like growth factor II-A precursor [K13769]
* igf3.L (398245): insulin-like growth factor III precursor [K13769]
* dusp1.S (398254): dual specificity protein phosphatase 1-B [K21278; EC 3.1.3.16, 3.1.3.48]
* tek.S (398263): angiopoietin-1 receptor [K05121; EC 2.7.10.1]
* nlk.2.S (398295): serine/threonine-protein kinase NLK2 [K04468; EC 2.7.11.24]
* nfatc3.S (398297): nuclear factor of activated T cells 3 S homeolog [K17333]
* mapt.L (398307): microtubule-associated protein tau [K04380]
* hsp70.L (398343): heat shock 70 kDa protein [K03283]
* mapk8.S (398499): mitogen-activated protein kinase 8-like isoform X1 [K04440; EC 2.7.11.24]
* mapk12.S (398592): mitogen-activated protein kinase 12 S homeolog [K04441; EC 2.7.11.24]
* map3k10.L (398612): mitogen-activated protein kinase kinase kinase 10 [K04418; EC 2.7.11.25]
* ddit3.L (398615): DNA damage inducible transcript 3 L homeolog [K04452]
* ptprr.L (398636): receptor-type tyrosine-protein phosphatase R [K04458; EC 3.1.3.48]
* pak1.L (398782): uncharacterized protein LOC398782 [K04409; EC 2.7.11.1]
* atf4.L (398804): activating transcription factor 4 L homeolog [K04374]
* dusp6.L (398829): dual specificity phosphatase 6 L homeolog [K21946; EC 3.1.3.16, 3.1.3.48]
* araf.L (398892): A-Raf proto-oncogene, serine/threonine kinase L homeolog [K08845; EC 2.7.11.1]
* stk4.S (398925): serine/threonine-protein kinase 4 [K04411]
* crk.L (398951): adapter molecule crk [K04438]
* braf.S (398973): B-Raf [K04365; EC 2.7.11.1]
* mapk1.S (398985): mitogen-activated protein kinase 1 [K04371; EC 2.7.11.24]
* araf.S (399056): A-Raf proto-oncogene, serine/threonine kinase S homeolog [K08845; EC 2.7.11.1]
* mknk2.L (399068): MAP kinase-interacting serine/threonine-protein kinase 2 [K04372; EC 2.7.11.1]
* pak2.S (399090): p21-activated kinase 2 [K04410; EC 2.7.11.1]
* fgf20.L (399105): fibroblast growth factor 20 L homeolog [K04358]
* map2k6.S (399150): MAP kinase activator XMEK3 [K04433; EC 2.7.12.2]
* akt1.S (399170): RAC-alpha serine/threonine-protein kinase [K04456; EC 2.7.11.1]
* fgf8.L (399183): fibroblast growth factor 8 L homeolog precursor [K04358]
* gadd45g.L (399196): growth arrest and DNA damage inducible gamma L homeolog [K04402]
* ppp3r1.S (399215): calcineurin subunit B type 1 [K06268]
* tgfbr1.S (399295): transforming growth factor beta receptor I S homeolog precursor [K04674; EC 2.7.11.30]
* ntf3.L (399298): neurotrophin-3 precursor [K04356]
* myc.L (399315): transcriptional regulator Myc-B [K04377]
* fgfr2.L (399325): fibroblast growth factor receptor 2 precursor [K05093; EC 2.7.10.1]
* fgfr3.S (399347): fibroblast growth factor receptor 3 [K05094; EC 2.7.10.1]
* rps6ka3.L (399376): ribosomal protein S6 kinase A3 L homeolog [K04373; EC 2.7.11.1]
* rac3.S (399379): Rac family small GTPase 3 S homeolog [K04392]
* jun.L (399400): jun proto-oncogene L homeolog [K04448]
* hras.L (399406): Harvey rat sarcoma viral oncogene homolog L homeolog [K02833]
* fgfr1.L (399444): fibroblast growth factor receptor 1 L homeolog precursor [K04362; EC 2.7.10.1]
* nras.L (399446): GTPase NRas [K07828]
* grb2.L (399458): growth factor receptor-bound protein 2-A [K04364]
* map3k7.L (399459): mitogen-activated protein kinase kinase kinase 7 L homeolog [K04427; EC 2.7.11.25]
* map2k4.L (399471): dual specificity mitogen-activated protein kinase kinase 2 [K04430; EC 2.7.12.2]
* rap1a.S (414290): RAP1A, member of RAS oncogene family S homeolog [K04353]
* rasgrp1.L (414479): RAS guanyl-releasing protein 1 isoform X1 [K04350]
* nlk.L (414522): nemo-like kinase L homeolog [K04468; EC 2.7.11.24]
* taok1.L (414526): serine/threonine-protein kinase TAO1-A [K04429; EC 2.7.11.1]
* crkl.S (414569): uncharacterized protein LOC414569 [K04438]
* map2k5.L (414694): mitogen-activated protein kinase kinase 5 L homeolog [K04463; EC 2.7.12.2]
* map2k4.S (431908): dual specificity mitogen-activated protein kinase kinase 2-like [K04430; EC 2.7.12.2]
* traf2.S (431974): TNF receptor associated factor 2 S homeolog [K03173; EC 2.3.2.27]
* mapkapk2.L (432084): MAPK activated protein kinase 2 L homeolog [K04443; EC 2.7.11.1]
* ppp3cb.L (432106): protein phosphatase 3, catalytic subunit, beta isozyme L homeolog [K04348; EC 3.1.3.16]
* ppm1b.S (432133): protein phosphatase, Mg2+/Mn2+ dependent 1B S homeolog [K04461; EC 3.1.3.16]
* akt2.S (432172): RAC-beta serine/threonine-protein kinase B [K04456; EC 2.7.11.1]
* ikbkb.L (432200): inhibitor of kappa light polypeptide gene enhancer in B-cells, kinase beta L homeolog [K07209; EC 2.7.11.10]
* igf2.L (432206): insulin-like growth factor II-B precursor [K13769]
* stk3.S (432210): serine/threonine-protein kinase 3 [K04412]
* nradd.S (432338): neurotrophin receptor associated death domain S homeolog precursor [K02583]
* rps6ka6.S (443729): ribosomal protein S6 kinase 2 alpha [K04373; EC 2.7.11.1]
* ppm1b.L (443768): protein phosphatase, Mg2+/Mn2+ dependent 1B L homeolog [K04461; EC 3.1.3.16]
* mras.L (443932): muscle RAS oncogene homolog L homeolog [K07831]
* arrb2.L (444007): arrestin red cell [K04439]
* taok2.L (444087): serine/threonine-protein kinase TAO2 [K04429; EC 2.7.11.1]
* grb2.S (444095): growth factor receptor-bound protein 2-B [K04364]
* rac2.L (444184): Rac family small GTPase 2 L homeolog [K07860]
* rras2.S (444191): RAS related 2 S homeolog [K07830]
* angpt1.S (444230): angiopoietin 1 S homeolog precursor [K05465]
* mef2c.L (444310): MADS box transcription enhancer factor 2, polypeptide C (myocyte enhancer factor 2C) L homeolog [K04454]
* nfatc1.L (444346): nuclear factor of activated T cells 1 L homeolog [K04446]
* elk4.L (444537): ELK4, ETS transcription factor L homeolog [K04376]
* chuk.S (444556): inhibitor of nuclear factor kappa-B kinase subunit alpha [K04467; EC 2.7.11.10]
* cacng5.L (444605): calcium channel, voltage-dependent, gamma subunit 5 L homeolog [K04870]
* ntf3.S (444638): neurotrophin 3 S homeolog precursor [K04356]
* fgf1.L (444686): fibroblast growth factor 1 [K18496]
* dusp5.S (444752): dual specificity phosphatase 5 S homeolog [K04459; EC 3.1.3.16, 3.1.3.48]
* traf6.L (444777): TNF receptor-associated factor 6-B [K03175; EC 2.3.2.27]
* rps6ka1.L (445821): ribosomal protein S6 kinase 2 beta [K04373; EC 2.7.11.1]
* daxx.L (446279): death-associated protein 6 L homeolog [K02308]
* arrb2.S (446401): arrestin beta 2 S homeolog [K04439]
* mapk7.L (446599): mitogen-activated protein kinase 7 L homeolog [K04464; EC 2.7.11.24]
* taok3.L (446778): serine/threonine-protein kinase TAO3 [K04429; EC 2.7.11.1]
* rasgrp2.L (447008): RAS guanyl-releasing protein 2-B [K12361]
* prkca.L (447031): protein kinase C, alpha L homeolog [K02677; EC 2.7.11.13]
* hspb1.S (447105): heat shock protein family B (small) member 1 S homeolog [K04455]
* hspb1.L (447107): heat shock protein family B (small) member 1 L homeolog [K04455]
* ppp3ca.L (447196): protein phosphatase 3, catalytic subunit, alpha isozyme L homeolog [K04348; EC 3.1.3.16]
* fos.S (447201): FBJ murine osteosarcoma viral oncogene homolog S homeolog [K04379]
* rapgef2.L (447229): Rap guanine nucleotide exchange factor 2 L homeolog [K08018]
* jund.S (447259): jun D proto-oncogene S homeolog [K04449]
* braf.L (447268): B-Raf proto-oncogene, serine/threonine kinase L homeolog [K04365; EC 2.7.11.1]
* crkl.L (447419): v-crk avian sarcoma virus CT10 oncogene homolog-like L homeolog [K04438]
* nfkb1.L (447632): nuclear factor of kappa light polypeptide gene enhancer in B-cells 1 L homeolog [K02580]
* arrb1.S (447732): arrestin beta 1 S homeolog [K04439]
* pdgfb.S (493575): platelet-derived growth factor subunit B [K17386]
* mapk11.S (494669): mitogen-activated protein kinase 11 S homeolog [K04441; EC 2.7.11.24]
* rasgrf1.S (494866): ras-specific guanine nucleotide-releasing factor 1 isoform X2 [K04349]
* dusp6.S (495060): uncharacterized protein LOC495060 [K21946; EC 3.1.3.16, 3.1.3.48]
* mapkapk2.S (495118): uncharacterized protein LOC495118 [K04443; EC 2.7.11.1]
* tgfa.L (496037): transforming growth factor alpha L homeolog precursor [K08774]
* efna1.L (496064): ephrin-A1 L homeolog precursor [K05462]
* max.L (504192): protein max-like isoform X2 [K04453]
* gng12.L (595043): guanine nucleotide binding protein (G protein), gamma 12 L homeolog [K04347]
* erbb4.L (724070): erb-b2 receptor tyrosine kinase 4 L homeolog precursor [K05085; EC 2.7.10.1]
* egfr.L (724072): epidermal growth factor receptor isoform X1 [K04361; EC 2.7.10.1]
* tradd.L (733418): tumor necrosis factor receptor type 1-associated DEATH domain protein [K03171]
* mecom.L (734157): MDS1 and EVI1 complex locus protein EVI1-A [K04462; EC 2.1.1.367]
* atf4.S (734165): activating transcription factor 4 S homeolog [K04374]
* myd88.S (734302): myeloid differentiation primary response protein MyD88-B [K04729]
* vegfc.S (734331): vascular endothelial growth factor C S homeolog precursor [K05449]
* map3k22.L (734336): mitogen-activated protein kinase kinase kinase 22 L homeolog [K04421; EC 2.7.11.25]
* rac1.L (734382): Rac family small GTPase 1 L homeolog [K04392]
* fgf7.L (734697): fibroblast growth factor 7 L homeolog [K04358]
* traf6.S (734929): TNF receptor-associated factor 6-A [K03175; EC 2.3.2.27]
* ikbkg.L (735069): inhibitor of nuclear factor kappa B kinase subunit gamma L homeolog [K07210]
* mapk12.L (provisional) (735153): uncharacterized protein LOC735153 [K04441; EC 2.7.11.24]
* gdnf.L (779087): glial cell line-derived neurotrophic factor precursor [K05452]
* rras2.L (779088): ras-related protein R-Ras2 [K07830]
* rap1a.L (779127): RAP1A, member of RAS oncogene family L homeolog [K04353]
* ntrk2.S (779173): neurotrophic receptor tyrosine kinase 2 S homeolog precursor [K04360; EC 2.7.10.1]
* mapkapk3.S (779225): MAPK activated protein kinase 3 S homeolog [K04444; EC 2.7.11.1]
* stk4.L (779226): serine/threonine kinase 4 L homeolog [K04411]
* fgfr3.L (779370): fibroblast growth factor receptor 3 (achondroplasia, thanatophoric dwarfism) L homeolog [K05094; EC 2.7.10.1]

Compounds on the reference map, across all species
Calcium cation; Diacylglycerol; Lipopolysaccharide; 3',5'-Cyclic AMP; D-myo-Inositol 1,4,5-trisphosphate

The pathway described above: MAPK signaling pathway - Xenopus laevis (African clawed frog)
KEGG pathway xla04010

Related pathways
* Phosphatidylinositol signaling system; Cell cycle; p53 signaling pathway; Apoptosis; Wnt signaling pathway

References
* Chen Z et al. MAP kinases. Chem Rev 101:2449-76 (2001) doi:10.1021/cr000241p
* Tanoue T and Nishida E. Docking interactions in the mitogen-activated protein kinase cascades. Pharmacol Ther 93:193-202 (2002) doi:10.1016/S0163-7258(02)00188-2
* Dent P et al. MAPK pathways in radiation responses. Oncogene 22:5885-96 (2003) doi:10.1038/sj.onc.1206701
* Huang EJ and Reichardt LF. Trk receptors: roles in neuronal signal transduction. Annu Rev Biochem 72:609-42 (2003) doi:10.1146/annurev.biochem.72.121801.161629
* Harper SJ and LoGrasso P. Signalling for survival and death in neurones: the role of stress-activated kinases, JNK and p38. Cell Signal 13:299-310 (2001) doi:10.1016/S0898-6568(01)00148-6
* Takeda K and Ichijo H. Neuronal p38 MAPK signalling: an emerging regulator of cell fate and function in the nervous system. Genes Cells 7:1099-111 (2002) doi:10.1046/j.1365-2443.2002.00591.x
* Yang SH et al. Transcriptional regulation by the MAP kinase signaling cascades. Gene 320:3-21 (2003) doi:10.1016/S0378-1119(03)00816-3
* Zhu X et al. The role of mitogen-activated protein kinase pathways in Alzheimer's disease. Neurosignals 11:270-81 (2002) doi:10.1159/000067426
* Cho H et al. Silica induces nuclear factor-kappaB activation through TAK1 and NIK in Rat2 cell line. Toxicol Lett 143:323-30 (2003) doi:10.1016/S0378-4274(03)00193-0
* Lemmon MA and Schlessinger J. Cell signaling by receptor tyrosine kinases. Cell 141:1117-34 (2010) doi:10.1016/j.cell.2010.06.011
* Skaper SD. The neurotrophin family of neurotrophic factors: an overview. Methods Mol Biol 846:1-12 (2012) doi:10.1007/978-1-61779-536-7_1
* Chu WM. Tumor necrosis factor. Cancer Lett 328:222-5 (2013) doi:10.1016/j.canlet.2012.10.014
* Newton K and Dixit VM. Signaling in innate immunity and inflammation. Cold Spring Harb Perspect Biol 4:a006049 (2012) doi:10.1101/cshperspect.a006049
* Gaestel M et al. Targeting innate immunity protein kinase signalling in inflammation. Nat Rev Drug Discov 8:480-99 (2009) doi:10.1038/nrd2829
* Ajibade AA et al. Cell type-specific function of TAK1 in innate immune signaling. Trends Immunol 34:307-16 (2013) doi:10.1016/j.it.2013.03.007
* Turner MD et al. Cytokines and chemokines: At the crossroads of cell signalling and inflammatory disease. Biochim Biophys Acta 1843:2563-2582 (2014) doi:10.1016/j.bbamcr.2014.05.014
